Organism: Aspergillus homomorphus CBS 101889. Proteins placed by automatic annotation (unreviewed entries).

Sub-pathway: L-threonine from L-aspartate
Step 3 of 5: homoserine dehydrogenase (EC 1.1.1.3). Genes: BO97DRAFT_467892 (A0A395I8J5)
  L-homoserine + NADP(+) = L-aspartate 4-semialdehyde + NADPH + H(+) [RHEA:15761]
Step 4 of 5: homoserine kinase (EC 2.7.1.39). Genes: BO97DRAFT_350228 (A0A395HRB0)
  L-homoserine + ATP = O-phospho-L-homoserine + ADP + H(+) [RHEA:13985]
Step 5 of 5: threonine synthase (EC 4.2.3.1). Genes: BO97DRAFT_371601 (A0A395HSI7)
  O-phospho-L-homoserine + H2O = L-threonine + phosphate [RHEA:10840]

Pathway: L-threonine biosynthesis (amino-acid biosynthesis) in Aspergillus homomorphus CBS 101889.
